Organism: Oryza brachyantha
Source: MapMan bin assignment (PLAZA 5.0)

Genes assigned to this bin (5):
- LOC102703473 (UDP-glucose 6-dehydrogenase 3)
- LOC102707729 (UDP-glucose 6-dehydrogenase 5)
- OB03G33750
- LOC102708867 (UDP-glucose 6-dehydrogenase 4)
- OB12G19300

MapMan bin: Carbohydrate metabolism > nucleotide sugar biosynthesis > UDP-D-glucuronic acid biosynthesis > UDP-D-glucose 6-dehydrogenase
Identifier: 3.13.3.1
Parent bin: Carbohydrate metabolism > nucleotide sugar biosynthesis > UDP-D-glucuronic acid biosynthesis
